# Cell wall organisation > cutin and suberin

Organism: Capsicum annuum
Source: MapMan bin assignment (PLAZA 5.0)

Cell wall organisation > cutin and suberin > cuticular lipid formation (46):
CAN.G771.78, CAN.G1008.20, CAN.G1126.20, CAN.G1045.51, CAN.G135.78, CAN.G78.86, CAN.G128.141, CAN.G703.7, CAN.G575.21, CAN.G1011.1, CAN.G575.23, CAN.G825.44, CAN.G1550.14, CAN.G481.67, CAN.G505.1, CAN.G707.22, CAN.G919.19, CAN.G1415.37, CAN.G1415.34, CAN.G774.57, CAN.G414.10, CAN.G1389.21, CAN.G771.79, CAN.G1415.33, CAN.G170.32,
CAN.G1272.3, CAN.G72.1, CAN.G394.110, CAN.G767.45, CAN.G1415.36, CAN.G551.5, CAN.G1577.16, CAN.G1577.20, CAN.G78.89, CAN.G1577.18, CAN.G647.35, CAN.G919.17, CAN.G1943.4, CAN.G1826.2, CAN.G756.1, CAN.G750.2, CAN.G1054.21, CAN.G1149.2, CAN.G756.3, CAN.G635.1, CAN.G1094.22

Cell wall organisation > cutin and suberin > biosynthesis regulation (2):
CAN.G1277.6, CAN.G407.93

Cell wall organisation > cutin and suberin > export (4):
CAN.G199.55 CAN.G717.5 CAN.G717.6 CAN.G789.2

Cell wall organisation > cutin and suberin > cutin polyester biosynthesis (5):
CAN.G792.23, CAN.G4.13, CAN.G128.142, CAN.G567.92, CAN.G771.50

Identifier: 21.9
Parent bin: Cell wall organisation
Child terms with annotated genes: Cell wall organisation > cutin and suberin > cuticular lipid formation (46); Cell wall organisation > cutin and suberin > biosynthesis regulation (2); Cell wall organisation > cutin and suberin > export (4); Cell wall organisation > cutin and suberin > cutin polyester biosynthesis (5)
